Pathway: Quorum sensing - Atlantibacter hermannii
KEGG pathway ahn02024
Organism: Atlantibacter hermannii (Prokaryotes > Bacteria > Enterobacteria > Atlantibacter)
The steps and any description are KEGG's general ones. This genome's genes are matched to them by orthology.
Class: Cellular Processes > Cellular community - prokaryotes

Quorum sensing (QS) is a regulatory system that allows bacteria to share information about cell density and adjust gene expression accordingly. All QS bacteria produce and release chemical signal molecules called autoinducers (AIs) that increase in concentration as a function of cell density. The most commonly studied AIs belong to one of the following three categories: acylated homoserine lactones, also referred to as AI-1, used by Gram-negative bacteria; peptide signals, used by Gram-positive bacteria; and AI-2, used by both Gram-negative and Gram-positive bacteria. QS can be divided into at least 4 steps: production of AIs by the bacterial cell; release of AIs, either actively or passively, into the surrounding environment; recognition of AIs by specific receptors; and leading to changes in gene regulation once they exceed a threshold concentration. The processes controlled by QS include virulence, competence, conjugation, antibiotic production, motility, sporulation, and biofilm formation.

[Interactions and regulation (reference wiring, genes placed by orthology)]
  glrK activates yfhA by phosphorylation.
  yfhA indirectly represses expression of uhpA.
  luxS is linked to R-THMF (relation type not given).
  R-THMF is linked to lsrR (relation type not given).
  lsrR represses expression of lsrA, lsrB_1, lsrC, lsrD_1, lsrF, lsrG, lsrK and lsrR.
  paaF is linked to gmr_3 via cis-2-Dodecenoic acid.
  gmr_3 acts indirectly on siiEB.
  crp induces expression of zur.

[Genes]
  luxS (NCTC12129_03923): S-ribosylhomocysteinase [K07173; EC 4.4.1.21]
  hfq (NCTC12129_04446): host factor-I protein (HF-I) [K03666]
  trpE (NCTC12129_02916): anthranilate synthase component I [K01657; EC 4.1.3.27]
  aroG (NCTC12129_03462): phospho-2-dehydro-3-deoxyheptonate aldolase [K01626; EC 2.5.1.54]
  aroF_2 (NCTC12129_03841): phospho-2-dehydro-3-deoxyheptonate aldolase [K01626; EC 2.5.1.54]
  aroH (NCTC12129_02308): phospho-2-dehydro-3-deoxyheptonate aldolase [K01626; EC 2.5.1.54]
  glrK (NCTC12129_03788): sensor-like histidine kinase YfhK [K07711; EC 2.7.13.3]
  yfhA (NCTC12129_03786): two component system DNA-binding response regulator [K07715]
  flhD (NCTC12129_01929): transcriptional activator FlhD [K02403]
  flhC (NCTC12129_01930): flagellar transcriptional activator [K02402]
  kdpE (NCTC12129_03511): two-component response regulator [K07667]
  uhpA (NCTC12129_00720): putative response regulator [K20264]
  sdiA (NCTC12129_03230): DNA-binding transcriptional activator SdiA [K07782]
  lsrB_1 (NCTC12129_00639): ABC transporter substrate-binding protein [K10555]
  lsrC (NCTC12129_00637): ABC transporter permease [K10556]
  lsrD_1 (NCTC12129_00638): ABC transporter permease [K10557]
  lsrA (NCTC12129_00636): ABC transporter ATP-binding protein [K10558]
  lsrK (NCTC12129_00634): putative carbohydrate kinase [K11216; EC 2.7.1.189]
  lsrR (NCTC12129_00635): putative sugar-binding regulatory protein [K11531]
  lsrF (NCTC12129_00640): putative aldolase [K08321; EC 2.3.1.245]
  lsrG (NCTC12129_00641): autoinducer-2 (AI-2) modifying protein LsrG [K11530; EC 5.3.1.32]
  NCTC12129_02715: putative spermidine/putrescine transporter subunit [K02055]
  ydcV (NCTC12129_02712): transporter permease [K02053]
  ydcU (NCTC12129_02713): ABC transporter permease [K02054]
  potA_2 (NCTC12129_02714): ABC transporter ATP-binding protein [K02052]
  livJ_1 (NCTC12129_00321): Leu/Ile/Val-binding protein precursor [K01999]
  livK (NCTC12129_00323): Leucine-specific transport system [K01999]
  livJ_2 (NCTC12129_03305): Leu/Ile/Val-binding protein precursor [K01999]
  livH_1 (NCTC12129_00324): high-affinity branched-chain amino acid transport system permease protein LivH [K01997]
  livH_3 (NCTC12129_03303): high-affinity branched-chain amino acid transport system permease protein LivH [K01997]
  livM_3 (NCTC12129_03301): high-affinity branched-chain amino acid ABC transporter permease [K01998]
  NCTC12129_03302: leucine/isoleucine/valine transporter permease subunit [K01998]
  livM_2 (NCTC12129_00326): high-affinity branched-chain amino acid ABC transporter permease [K01998]
  livG_2 (NCTC12129_00328): high-affinity branched-chain amino acid ABC transporter ATP-binding protein [K01995]
  livG_4 (NCTC12129_03300): ATP-binding component of high-affinity branched-chain amino acid transport system [K01995]
  livF_5 (NCTC12129_03299): leucine/isoleucine/valine transporter ATP-binding subunit [K01996]
  livF_2 (NCTC12129_00330): leucine/isoleucine/valine transporter ATP-binding subunit [K01996]
  rcsA_1 (NCTC12129_03265): colanic acid capsullar biosynthesis activation protein A [K07781]
  paaF (NCTC12129_02890): enoyl-CoA hydratase-isomerase [K13816]
  gmr_3 (NCTC12129_02888): RNase II stability modulator [K14051; EC 3.1.4.52]
  siiEB (NCTC12129_04631): adhesin for cattle intestine colonization [K20276]
  crp (NCTC12129_00418): cyclic AMP receptor protein [K10914]
  zur (NCTC12129_04596): zinc uptake regulation protein [K09823]
  ribA (NCTC12129_02901): GTP cyclohydrolase II [K01497; EC 3.5.4.25]
  ribD (NCTC12129_01200): riboflavin biosynthesis protein [K11752; EC 3.5.4.26, 1.1.1.193]
  ydcZ (NCTC12129_02686): inner membrane protein [K09936]
  oppA (NCTC12129_02948): oligopeptide ABC transporter substrate-binding protein [K15580]
  mppA (NCTC12129_02866): periplasmic murein peptide-binding protein [K15580]
  oppB_2 (NCTC12129_02947): oligopeptide ABC transporter [K15581]
  oppC (NCTC12129_02945): oligopeptide ABC transporter permease [K15582]
  oppD (NCTC12129_02944): oligopeptide ABC transporter ATP-binding protein [K15583]
  oppF (NCTC12129_02943): oligopeptide ABC transporter ATP-binding protein [K10823]
  yliA_2 (NCTC12129_01761): glutathione transporter ATP-binding protein [K02031, K02032]
  oxaA (NCTC12129_05026): inner membrane protein [K03217]
  secE (NCTC12129_04683): preprotein translocase subunit SecE [K03073]
  secG (NCTC12129_04345): preprotein translocase subunit SecG [K03075]
  secY (NCTC12129_00469): preprotein translocase membrane subunit [K03076]
  yajC (NCTC12129_01192): SecYEG protein translocase auxillary subunit [K03210]
  secA_1 (NCTC12129_04151): preprotein translocase subunit SecA [K03070; EC 7.4.2.8]
  secA_2 (NCTC12129_04152): preprotein translocase subunit SecA [K03070; EC 7.4.2.8]
  ftsY (NCTC12129_00316): cell division protein FtsY [K03110]
  secB (NCTC12129_04866): preprotein translocase subunit SecB [K03071]
  ffh (NCTC12129_03854): signal recognition particle protein [K03106; EC 3.6.5.4]
